Glycogen biosynthesis in Opisthorchis felineus

Class: Glycan biosynthesis. Proteins placed by automatic annotation (unreviewed entries).

Member: glycogen(starch) synthase (EC 2.4.1.11). Genes: CRM22_007094 (A0A4S2LHS0)
  [(1->4)-alpha-D-glucosyl](n) + UDP-alpha-D-glucose = [(1->4)-alpha-D-glucosyl](n+1) + UDP + H(+) [RHEA:18549]
Member: UTP--glucose-1-phosphate uridylyltransferase (EC 2.7.7.9). Genes: CRM22_009701 (A0A4S2L7G1), CRM22_005876 (A0A4S2LNU2)
  alpha-D-glucose 1-phosphate + UTP + H(+) = UDP-alpha-D-glucose + diphosphate [RHEA:19889]
